XMP biosynthesis via de novo pathway in Nocardia tenerifensis

Class: Purine metabolism. Proteins placed by automatic annotation (unreviewed entries).

Sub-pathway: XMP from IMP
Step 1 of 1: IMP dehydrogenase (EC 1.1.1.205). Genes: guaB (DFR70_103241, A0A318K8D1)
  IMP + NAD(+) + H2O = XMP + NADH + H(+) [RHEA:11708]
